Organism: Oryza sativa ssp. indica
Source: MapMan bin assignment (PLAZA 5.0)

Genes assigned to this bin (2):
- OsR498G1220851500.01
- OsR498G1119347500.01

MapMan bin: External stimuli response > gravity > sensing and signalling > transcription factor (SCR)
Identifier: 26.3.1.5
Parent bin: External stimuli response > gravity > sensing and signalling
